Organism: Nitrosospira multiformis ATCC 25196. Proteins placed by automatic annotation (unreviewed entries).

Sub-pathway: chorismate from D-erythrose 4-phosphate and phosphoenolpyruvate
Step 3 of 7: 3-dehydroquinate dehydratase (EC 4.2.1.10). Genes: aroQ (Nmul_A2754, Q2Y5D0)
  3-dehydroquinate = 3-dehydroshikimate + H2O [RHEA:21096]
Step 6 of 7: 3-phosphoshikimate 1-carboxyvinyltransferase (EC 2.5.1.19). Genes: aroA (Nmul_A2071, Q2Y7A6)
  3-phosphoshikimate + phosphoenolpyruvate = 5-O-(1-carboxyvinyl)-3-phosphoshikimate + phosphate [RHEA:21256]

Pathway: chorismate biosynthesis (metabolic intermediate biosynthesis) in Nitrosospira multiformis ATCC 25196.
